# Protein modification > acetylation > NatB N-terminal acetylase complex

Organism: Gossypium hirsutum
Source: MapMan bin assignment (PLAZA 5.0)

Protein modification > acetylation > NatB N-terminal acetylase complex > catalytic component NAA20 (4):
Gohir.A08G066400, Gohir.A08G186200, Gohir.D08G075100, Gohir.D08G204300

Protein modification > acetylation > NatB N-terminal acetylase complex > auxiliary component NAA25 (2):
Gohir.D05G109200 Gohir.A05G109100

Identifier: 18.2.2
Parent bin: Protein modification > acetylation
Child terms with annotated genes: Protein modification > acetylation > NatB N-terminal acetylase complex > catalytic component NAA20 (4); Protein modification > acetylation > NatB N-terminal acetylase complex > auxiliary component NAA25 (2)
